Protein biosynthesis > mRNA quality control > Exon Junction complex (EJC) > peripheral components > component ACINUS
Hordeum vulgare, MapMan bin assignment (PLAZA 5.0)

Identifier: 17.3.1.2.4
Parent bin: Protein biosynthesis > mRNA quality control > Exon Junction complex (EJC) > peripheral components

Genes assigned to this bin (2):
- Horvu_MOREX_2H01G195400
- Horvu_MOREX_4H01G224000
